Organism: Homo sapiens

Components:
CHN1 (N-chimaerin, UniProt P15882)
PTGDS (Prostaglandin-H2 D-isomerase, UniProt P41222)
CHN2 (Beta-chimaerin, UniProt P52757)
PARP14 (Protein mono-ADP-ribosyltransferase PARP14, UniProt Q460N5)
EHBP1 (EH domain-binding protein 1, UniProt Q8NDI1)
RNF183 (E3 ubiquitin-protein ligase RNF183, UniProt Q96D59)

hu.MAP: huMAP3_12459.1
Evidence: machine learning method evidence used in automatic assertion (ECO:0008004)

Complex: Predicted complex CHN1-CHN2-EHBP1-PARP14 and others
Complex Portal accession: CPX-14545